Pathway: Sulfur relay system - Mucisphaera calidilacus
KEGG pathway mcad04122
Organism: Mucisphaera calidilacus (Prokaryotes > Bacteria > Planctomycetota > Mucisphaera)
Derived from the reference map by orthology, which does not show that the pathway is active here.
Class: Genetic Information Processing > Folding, sorting and degradation

[Interactions and regulation (reference wiring, genes placed by orthology)]
* nifS/iscS activates moeZ_1.

[Genes]
* nifS (Pan265_25750): Cysteine desulfurase [K04487; EC 2.8.1.7]
* iscS (Pan265_28840): Cysteine desulfurase [K04487; EC 2.8.1.7]
* mnmA (Pan265_22440): tRNA-specific 2-thiouridylase MnmA [K00566; EC 2.8.1.13]
* moeZ_1 (Pan265_15890): putative adenylyltransferase/sulfurtransferase MoeZ [K21029; EC 2.7.7.80]
* Pan265_23120: sulfur carrier protein ThiS [K03154]
